Protoheme biosynthesis in Rheinheimera pacifica

Class: Porphyrin-containing compound metabolism. Proteins placed by automatic annotation (unreviewed entries).

Sub-pathway: protoheme from protoporphyrin-IX
Step 1 of 1: protoporphyrin ferrochelatase (EC 4.98.1.1); coproporphyrin ferrochelatase (EC 4.99.1.9). Genes: hemH (SAMN05660691_02946, A0A1H6MZJ6)
  heme b + 2 H(+) = protoporphyrin IX + Fe(2+) [RHEA:22584]
  Fe-coproporphyrin III + 2 H(+) = coproporphyrin III + Fe(2+) [RHEA:49572]

Not placed at a step:
Other members. Genes: SAMN05660691_03948 (A0A1H6NBL8)
